Pathway: RNA polymerase - Bubalus bubalis (water buffalo)
KEGG pathway bbub03020
Organism: Bubalus bubalis (water buffalo) (Eukaryotes > Animals > Mammals > Artiodactyla)
The steps and any description are KEGG's general ones. This genome's genes are matched to them by orthology.
Class: Genetic Information Processing > Transcription

Genes
* POLR1A (102404536): DNA-directed RNA polymerase I subunit RPA1 [K02999; EC 2.7.7.6]
* POLR1H (102411956): DNA-directed RNA polymerase I subunit RPA12 isoform X1 [K03000]
* POLR1B (102411375): DNA-directed RNA polymerase I subunit RPA2 [K03002; EC 2.7.7.6]
* POLR1F (102413330): LOW QUALITY PROTEIN: DNA-directed RNA polymerase I subunit RPA43 [K03004]
* POLR1E (102415043): DNA-directed RNA polymerase I subunit RPA49 [K03005]
* POLR2A (102391333): DNA-directed RNA polymerase II subunit RPB1 [K03006; EC 2.7.7.6]
* POLR2L (102413082): DNA-directed RNA polymerases I, II, and III subunit RPABC5 [K03007]
* POLR2J (102411604): DNA-directed RNA polymerase II subunit RPB11-a [K03008]
* POLR2K (102404410): DNA-directed RNA polymerases I, II, and III subunit RPABC4 [K03009]
* POLR2B (102398590): DNA-directed RNA polymerase II subunit RPB2 [K03010; EC 2.7.7.6]
* POLR2C (102391330): DNA-directed RNA polymerase II subunit RPB3 isoform X1 [K03011]
* POLR2D (102412943): DNA-directed RNA polymerase II subunit RPB4 isoform X1 [K03012]
* POLR2E (102403834): DNA-directed RNA polymerases I, II, and III subunit RPABC1 isoform X1 [K03013]
* POLR2F (102414403): DNA-directed RNA polymerases I, II, and III subunit RPABC2 isoform X1 [K03014]
* POLR2G (102389795): DNA-directed RNA polymerase II subunit RPB7 [K03015]
* POLR2H (102407019): DNA-directed RNA polymerases I, II, and III subunit RPABC3 [K03016]
* POLR2I (102402864): DNA-directed RNA polymerase II subunit RPB9 [K03017]
* POLR3A (102395190): DNA-directed RNA polymerase III subunit RPC1 isoform X3 [K03018; EC 2.7.7.6]
* POLR3K (102399258): DNA-directed RNA polymerase III subunit RPC10 [K03019]
* 102412925: LOW QUALITY PROTEIN: DNA-directed RNA polymerases I and III subunit RPAC2-like [K03020]
* POLR3B (102408912): DNA-directed RNA polymerase III subunit RPC2 isoform X1 [K03021; EC 2.7.7.6]
* POLR3H (102397584): DNA-directed RNA polymerase III subunit RPC8 isoform X1 [K03022]
* POLR3C (102405694): DNA-directed RNA polymerase III subunit RPC3 [K03023]
* POLR3GL (102393945): DNA-directed RNA polymerase III subunit RPC7-like isoform X1 [K03024]
* POLR3G (102395113): DNA-directed RNA polymerase III subunit RPC7 isoform X3 [K03024]
* POLR3F (102412783): DNA-directed RNA polymerase III subunit RPC6 isoform X2 [K03025]
* POLR3D (102408802): DNA-directed RNA polymerase III subunit RPC4 [K03026]
* POLR1C (102410783): DNA-directed RNA polymerases I and III subunit RPAC1 isoform X2 [K03027]
* POLR3E (102399691): DNA-directed RNA polymerase III subunit RPC5 isoform X4 [K14721]
* POLR2M (102397789): protein GRINL1A [K21987]
* 102404553: DNA-directed RNA polymerase III subunit RPC9 [K25304]
* CRCP (102411900): DNA-directed RNA polymerase III subunit RPC9 isoform X4 [K25304]
* POLR1G (102392779): DNA-directed RNA polymerase I subunit RPA34 [K25436]
